MapMan bin: Cell cycle organisation > mitosis and meiosis
Species: Elaeis guineensis
Database: MapMan bin assignment (PLAZA 5.0)
Identifier: 13.3
Parent bin: Cell cycle organisation
Child terms with annotated genes: Cell cycle organisation > mitosis and meiosis > chromatin condensation (13); Cell cycle organisation > mitosis and meiosis > chromosome segregation (21); Cell cycle organisation > mitosis and meiosis > metaphase to anaphase transition (18); Cell cycle organisation > mitosis and meiosis > sister chromatid separation (41); Cell cycle organisation > mitosis and meiosis > meiotic recombination (68)

Cell cycle organisation > mitosis and meiosis > chromatin condensation (13):
p5.00_sc00001_p0598, p5.00_sc00004_p0367, p5.00_sc00009_p0047, p5.00_sc00010_p0039, p5.00_sc00010_p0040, p5.00_sc00032_p0057, p5.00_sc00038_p0086, p5.00_sc00130_p0012, p5.00_sc00192_p0007, p5.00_sc00209_p0005, p5.00_sc00209_p0007, p5.00_sc00225_p0003, p5.00_sc00265_p0009

Cell cycle organisation > mitosis and meiosis > chromosome segregation (21):
- p5.00_sc00009_p0041
- p5.00_sc00011_p0059
- p5.00_sc00015_p0133
- p5.00_sc00018_p0040
- p5.00_sc00018_p0245
- p5.00_sc00019_p0083
- p5.00_sc00025_p0016
- p5.00_sc00038_p0033
- p5.00_sc00044_p0068
- p5.00_sc00052_p0042
- p5.00_sc00059_p0125
- p5.00_sc00064_p0050
- p5.00_sc00087_p0051
- p5.00_sc00091_p0016
- p5.00_sc00099_p0036
- p5.00_sc00105_p0024
- p5.00_sc00111_p0002
- p5.00_sc00184_p0030
- p5.00_sc00185_p0023
- p5.00_sc00194_p0007
- p5.00_sc00400_p0004

Cell cycle organisation > mitosis and meiosis > metaphase to anaphase transition (18):
p5.00_sc00002_p0439, p5.00_sc00003_p0173, p5.00_sc00008_p0280, p5.00_sc00009_p0003, p5.00_sc00016_p0013, p5.00_sc00016_p0161, p5.00_sc00032_p0093, p5.00_sc00036_p0110, p5.00_sc00048_p0030, p5.00_sc00073_p0003, p5.00_sc00096_p0012, p5.00_sc00121_p0026, p5.00_sc00141_p0012, p5.00_sc00148_p0021, p5.00_sc00158_p0020, p5.00_sc00164_p0004, p5.00_sc00167_p0029, p5.00_sc06432_p0001

Cell cycle organisation > mitosis and meiosis > sister chromatid separation (41):
- p5.00_sc00001_p0841
- p5.00_sc00001_p0851
- p5.00_sc00003_p0211
- p5.00_sc00003_p0212
- p5.00_sc00006_p0017
- p5.00_sc00006_p0048
- p5.00_sc00007_p0008
- p5.00_sc00010_p0111
- p5.00_sc00018_p0261
- p5.00_sc00018_p0262
- p5.00_sc00019_p0094
- p5.00_sc00023_p0158
- p5.00_sc00029_p0009
- p5.00_sc00031_p0142
- p5.00_sc00032_p0016
- p5.00_sc00034_p0185
- p5.00_sc00043_p0082
- p5.00_sc00044_p0045
- p5.00_sc00054_p0151
- p5.00_sc00060_p0059
- p5.00_sc00076_p0022
- p5.00_sc00087_p0049
- p5.00_sc00090_p0053
- p5.00_sc00096_p0002
- p5.00_sc00118_p0018
- p5.00_sc00134_p0014
- p5.00_sc00140_p0042
- p5.00_sc00151_p0024
- p5.00_sc00153_p0013
- p5.00_sc00173_p0035
- p5.00_sc00181_p0037
- p5.00_sc00182_p0025
- p5.00_sc00263_p0012
- p5.00_sc00264_p0002
- p5.00_sc00276_p0014
- p5.00_sc00306_p0013
- p5.00_sc00306_p0017
- p5.00_sc00632_p0003
- p5.00_sc00821_p0003
- p5.00_sc00821_p0004
- p5.00_sc10401_p0001

Cell cycle organisation > mitosis and meiosis > meiotic recombination (68):
- p5.00_sc00001_p0114
- p5.00_sc00001_p0176
- p5.00_sc00001_p0177
- p5.00_sc00001_p0677
- p5.00_sc00004_p0019
- p5.00_sc00009_p0090
- p5.00_sc00009_p0186
- p5.00_sc00010_p0190
- p5.00_sc00013_p0081
- p5.00_sc00013_p0182
- p5.00_sc00014_p0073
- p5.00_sc00014_p0202
- p5.00_sc00014_p0211
- p5.00_sc00017_p0146
- p5.00_sc00017_p0151
- p5.00_sc00019_p0154
- p5.00_sc00019_p0160
- p5.00_sc00022_p0034
- p5.00_sc00022_p0093
- p5.00_sc00024_p0005
- p5.00_sc00025_p0074
- p5.00_sc00026_p0067
- p5.00_sc00027_p0078
- p5.00_sc00033_p0080
- p5.00_sc00042_p0078
- p5.00_sc00043_p0081
- p5.00_sc00045_p0158
- p5.00_sc00045_p0162
- p5.00_sc00045_p0163
- p5.00_sc00052_p0053
- p5.00_sc00057_p0006
- p5.00_sc00057_p0079
- p5.00_sc00058_p0097
- p5.00_sc00060_p0042
- p5.00_sc00063_p0013
- p5.00_sc00069_p0066
- p5.00_sc00074_p0088
- p5.00_sc00077_p0066
- p5.00_sc00096_p0049
- p5.00_sc00100_p0018
- p5.00_sc00103_p0045
- p5.00_sc00103_p0075
- p5.00_sc00105_p0046
- p5.00_sc00113_p0020
- p5.00_sc00113_p0058
- p5.00_sc00116_p0017
- p5.00_sc00125_p0028
- p5.00_sc00128_p0066
- p5.00_sc00135_p0029
- p5.00_sc00139_p0006
- p5.00_sc00149_p0008
- p5.00_sc00150_p0002
- p5.00_sc00158_p0026
- p5.00_sc00158_p0027
- p5.00_sc00163_p0007
- p5.00_sc00178_p0004
- p5.00_sc00178_p0005
- p5.00_sc00195_p0001
- p5.00_sc00196_p0005
- p5.00_sc00207_p0007
- p5.00_sc00226_p0011
- p5.00_sc00321_p0005
- p5.00_sc00358_p0009
- p5.00_sc00418_p0001
- p5.00_sc00418_p0002
- p5.00_sc00426_p0001
- p5.00_sc00776_p0001
- p5.00_sc01068_p0003
